Fluorobenzoate degradation - Pseudomonas marincola
KEGG pathway pmao00364
Organism: Pseudomonas marincola (Prokaryotes > Bacteria > other Gammaproteobacteria > Pseudomonas)
Genes are placed on KEGG's reference pathway by orthology. The organism may not use every step.
Only part of this genome's gene assignments is listed here.
Class: Metabolism > Xenobiotics biodegradation and metabolism

[Reactions]
  5-Fluoromuconolactone => 2-Maleylacetate. 5-Fluoromuconolactone + H2O <=> 2-Maleylacetate + Hydrofluoric acid (R08120, EC 3.1.1.45). Catalysed by carboxymethylenebutenolidase: PMYSY11_4112.
  4-Fluoromuconolactone => 2-Maleylacetate. 4-Fluoromuconolactone + H2O <=> 2-Maleylacetate + Hydrofluoric acid (R08121, EC 3.1.1.45). Catalysed by carboxymethylenebutenolidase: PMYSY11_4112.
